Myo-inositol biosynthesis in Latimeria chalumnae

Class: Polyol metabolism. Proteins placed by automatic annotation (unreviewed entries).

Sub-pathway: myo-inositol from D-glucose 6-phosphate
Step 1 of 2: inositol-3-phosphate synthase (EC 5.5.1.4). Genes: LOC102360996 (H3BDN1)
  D-glucose 6-phosphate = 1D-myo-inositol 3-phosphate [RHEA:10716]
Step 2 of 2: inositol-phosphate phosphatase (EC 3.1.3.25). Genes: IMPA2 (H2ZXZ2)
  a myo-inositol phosphate + H2O = myo-inositol + phosphate [RHEA:24056]
Step 2 of 2: inositol-phosphate phosphatase (EC 3.1.3.25); D-galactose 1-phosphate phosphatase (EC 3.1.3.94). Genes: ENSLACG00000008970.1 (H3AKK7)
  a myo-inositol phosphate + H2O = myo-inositol + phosphate [RHEA:24056]
  alpha-D-glucose 1-phosphate + H2O = D-glucose + phosphate [RHEA:19933]
  1D-myo-inositol 2-phosphate + H2O = myo-inositol + phosphate [RHEA:44152]
  1D-myo-inositol 1-phosphate + H2O = myo-inositol + phosphate [RHEA:27670]
  glycerol 2-phosphate + H2O = glycerol + phosphate [RHEA:13105]
  adenosine 2'-phosphate + H2O = adenosine + phosphate [RHEA:37343]
  1D-myo-inositol 4-phosphate + H2O = myo-inositol + phosphate [RHEA:30735]
  alpha-D-galactose 1-phosphate + H2O = D-galactose + phosphate [RHEA:29315]
  1D-myo-inositol 6-phosphate + H2O = myo-inositol + phosphate [RHEA:44160]
  1D-myo-inositol 3-phosphate + H2O = myo-inositol + phosphate [RHEA:30739]
  1D-myo-inositol 5-phosphate + H2O = myo-inositol + phosphate [RHEA:44156]
  D-glucose 6-phosphate + H2O = D-glucose + phosphate [RHEA:16689]
  scyllo-inositol 1-phosphate + H2O = scyllo-inositol + phosphate [RHEA:82131]
  beta-D-fructose 1-phosphate + H2O = D-fructose + phosphate [RHEA:35603]
